Protoporphyrin-IX biosynthesis in Aptenodytes patagonicus

Class: Porphyrin-containing compound metabolism. Proteins placed by automatic annotation (unreviewed entries).

Sub-pathway: 5-aminolevulinate from glycine
Step 1 of 1: 5-aminolevulinate synthase (EC 2.3.1.37). Genes: ALAS1 (FQA23_0002986, A0A8J4L3J8)
  succinyl-CoA + glycine + H(+) = 5-aminolevulinate + CO2 + CoA [RHEA:12921]

Sub-pathway: coproporphyrinogen-III from 5-aminolevulinate
Step 1 of 4: porphobilinogen synthase (EC 4.2.1.24). Genes: ALAD (FQA23_0001471, A0A8J4LHW9)
  2 5-aminolevulinate = porphobilinogen + 2 H2O + H(+) [RHEA:24064]
Step 2 of 4: hydroxymethylbilane synthase (EC 2.5.1.61). Genes: Hmbs (FQA23_0010403, A0A8J4KLZ5)
  4 porphobilinogen + H2O = hydroxymethylbilane + 4 NH4(+) [RHEA:13185]
Step 3 of 4: uroporphyrinogen-III synthase (EC 4.2.1.75). Genes: UROS (FQA23_0006943, A0A8J4KKZ2)
  hydroxymethylbilane = uroporphyrinogen III + H2O [RHEA:18965]
Step 4 of 4: uroporphyrinogen decarboxylase (EC 4.1.1.37). Genes: UROD (FQA23_0006654, A0A8J4LG60)
  uroporphyrinogen III + 4 H(+) = coproporphyrinogen III + 4 CO2 [RHEA:19865]
  uroporphyrinogen I + 4 H(+) = coproporphyrinogen I + 4 CO2 [RHEA:31239]
